Amino acids and related molecules in Persephonella marina EX H1
Subsystem of EMBL GEMs Persephonella marina EX H1, a genome-scale metabolic model of Persephonella marina EX H1. It holds 9 reactions and 6 genes.
The model file names no subsystems; reactions are grouped by the subsystem or pathway that their identifiers have in BiGG, VMH, KEGG or MetaCyc, so a group may be only a fragment of its pathway.

- N2-Acetyl-L-ornithine + H2O => Acetate + L Ornithine in the cytosol. Acetylornithine deacetylase (EC 3.5.1.14, 3.5.1.16), no gene assigned.
- Carbamoyl phosphate + L Ornithine <=> L-Citrulline + H+ + Phosphate in the cytosol. Ornithine carbamoyltransferase (EC 2.1.3.3), encoded by WP_012676271.1.
- (R)-2,3-Dihydroxy-3-methylpentanoate => H2O + R 2 Oxo 3 methylpentanoate in the cytosol. Dihydroxy acid dehydratase  2 3 dihydroxy 3 methylpentanoate, encoded by WP_012676391.1.
- H2O + L-Isoleucine + NAD+ <=> H+ + NADH + Ammonium + R 2 Oxo 3 methylpentanoate in the cytosol. Isoleucine dehydrogenase (EC 1.4.1.20, 1.4.1.9), no gene assigned.
- 2,3-diketo-5-methylthio-1-phosphopentane <=> H+ + 2 hydroxy 3 keto 5 methylthiopentenyl 1 phosphate in the cytosol. 2 3 diketo 5 methylthiopentyl 1 phosphate enolase (EC 3.1.3.77, 5.3.2.5), encoded by WP_012676081.1.
- H2O + 2 hydroxy 3 keto 5 methylthiopentenyl 1 phosphate => H+ + Phosphate + 1 2 dihydroxy 3 keto 5 methylthiopentene in the cytosol. 2 hydroxy 3 keto 5 methylthiopentenyl 1 phosphate phophatase, encoded by WP_041530857.1.
- L-Glutamate + 3-(Imidazol-4-yl)-2-oxopropyl phosphate => 2-Oxoglutarate + H+ + L-Histidinol phosphate in the cytosol. Histidinol phosphate transaminase (EC 2.6.1.9), encoded by WP_015898863.1.
- H+ + H2O + 1-(5-Phosphoribosyl)-AMP => 1-(5-Phosphoribosyl)-5-[(5-phosphoribosylamino)methylideneamino]imidazole-4-carboxamide in the cytosol. Phosphoribosyl AMP cyclohydrolase (EC 3.5.4.19), encoded by WP_041530984.1.
- L-Aspartate + 2-keto-4-methylthiobutyrate => L-Methionine + Oxaloacetate in the cytosol. 2 keto 4 methylthiobutyrate transamination, no gene assigned.

Genes: WP_012676391.1, WP_012676081.1, WP_041530857.1, WP_015898863.1, WP_012676271.1, WP_041530984.1